Glycerophospholipid metabolism in Acinetobacter pittii IEC338SC (part 1 of 2)
Subsystem of AGORA2 Acinetobacter pittii IEC338SC, a genome-scale metabolic model of Acinetobacter pittii IEC338SC, version 2.01. It holds 181 reactions and 25 genes.

reaction | equation | compartment | EC | gene rule | PMID
14-methyl-hexa-decanoyl-ACP[acyl-carrier-protein] transferase | 14-methyl-hexa-decanoyl-ACP + CoA ⇌ acyl carrier protein + fa12coa,Anteiso-C17:0 CoA Anteisoheptadecanoyl-CoA | cytosol | 2.3.1.180 | Acinetobacter_pittii_IEC338SC__.RAST.CDS.1948 or Acinetobacter_pittii_IEC338SC__.RAST.CDS.1206 | -
2-methylbutanoyl-CoA[acyl-carrier-protein] transferase | 2-methylbutanoyl-CoA(4-) + acyl carrier protein ⇌ 2-methylbutanoyl-ACP,2-methylbutyryl-ACP + CoA | cytosol | 2.3.1.180 | Acinetobacter_pittii_IEC338SC__.RAST.CDS.1206 or Acinetobacter_pittii_IEC338SC__.RAST.CDS.1948 | -
12-methyl-tetra-decanoyl-ACP[acyl-carrier-protein] transferase | 12-methyl-tetra-decanoyl-ACP + CoA ⇌ acyl carrier protein + fa4coa,Anteiso-C15:0 CoA Anteisopentadecanoyl-CoA | cytosol | 2.3.1.180 | Acinetobacter_pittii_IEC338SC__.RAST.CDS.1206 or Acinetobacter_pittii_IEC338SC__.RAST.CDS.1948 | -
2-methylpropionyl-CoA[acyl-carrier-protein] transferase | acyl carrier protein + isobutyryl-CoA(4-) ⇌ 2-methylpropionyl-ACP,isobutyryl-ACP + CoA | cytosol | 2.3.1.180 | Acinetobacter_pittii_IEC338SC__.RAST.CDS.1948 or Acinetobacter_pittii_IEC338SC__.RAST.CDS.1206 | -
14-methyl-pentadecanoyl-ACP[acyl-carrier-protein] transferase | 14-methyl-pentadecanoyl-ACP + CoA ⇌ acyl carrier protein + fa6coa,Iso-C16:0 CoA Isohexadecanoyl-CoA | cytosol | 2.3.1.180 | Acinetobacter_pittii_IEC338SC__.RAST.CDS.1206 or Acinetobacter_pittii_IEC338SC__.RAST.CDS.1948 | -
15-methyl-hexa-decanoyl-ACP[acyl-carrier-protein] transferase | 15-methyl-hexa-decanoyl-ACP + CoA ⇌ acyl carrier protein + fa11coa, Iso-C17:0 CoA Isoheptadecanoyl-CoA | cytosol | 2.3.1.180 | Acinetobacter_pittii_IEC338SC__.RAST.CDS.1206 or Acinetobacter_pittii_IEC338SC__.RAST.CDS.1948 | -
13-methyl-tetra-decanoyl-ACP[acyl-carrier-protein] transferase | 13-methyl-tetra-decanoyl-ACP + CoA ⇌ acyl carrier protein + fa3coa,Iso-C15:0 CoA Isopentadecanoyl-CoA | cytosol | 2.3.1.180 | Acinetobacter_pittii_IEC338SC__.RAST.CDS.1206 or Acinetobacter_pittii_IEC338SC__.RAST.CDS.1948 | -
12-methyl-tridecanoyl-ACP[acyl-carrier-protein] transferase | 12-methyl-tridecanoyl-ACP + CoA ⇌ acyl carrier protein + fa1coa,Iso-C14:0 CoA Isotetradecanoyl-CoA | cytosol | 2.3.1.180 | Acinetobacter_pittii_IEC338SC__.RAST.CDS.1206 or Acinetobacter_pittii_IEC338SC__.RAST.CDS.1948 | -
3-methylbutanoyl-CoA[acyl-carrier-protein] transferase | acyl carrier protein + Isovaleryl-CoA ⇌ 3-methylbutanoyl-ACP,isovaleryl-ACP + CoA | cytosol | 2.3.1.180 | Acinetobacter_pittii_IEC338SC__.RAST.CDS.1206 or Acinetobacter_pittii_IEC338SC__.RAST.CDS.1948 | -
hexadecanoyl-ACP[acyl-carrier-protein] transferase | CoA + Palmitoyl-ACP (n-C16:0ACP) ⇌ acyl carrier protein + Palmitoyl-CoA (n-C16:0CoA) | cytosol | 2.3.1.180 | Acinetobacter_pittii_IEC338SC__.RAST.CDS.1206 or Acinetobacter_pittii_IEC338SC__.RAST.CDS.1948 | -
stearyl-ACP[acyl-carrier-protein] transferase | CoA + Octadecanoyl-ACP (n-C18:0ACP) ⇌ acyl carrier protein + Stearoyl-CoA (n-C18:0CoA) | cytosol | 2.3.1.180 | Acinetobacter_pittii_IEC338SC__.RAST.CDS.1206 or Acinetobacter_pittii_IEC338SC__.RAST.CDS.1948 | -
tetradecanoyl-ACP[acyl-carrier-protein] transferase | CoA + Myristoyl-ACP (n-C14:0ACP) ⇌ acyl carrier protein + Tetradecanoyl-CoA (n-C14:0CoA) | cytosol | 2.3.1.180 | Acinetobacter_pittii_IEC338SC__.RAST.CDS.1948 or Acinetobacter_pittii_IEC338SC__.RAST.CDS.1206 | -
myristoyl-1-acylglycerol-3-phosphate O-acyltransferase | 1-tetradecanoyl-sn-glycerol 3-phosphate + Tetradecanoyl-CoA (n-C14:0CoA) → CoA + 1,2-ditetradecanoyl-sn-glycerol 3-phosphate | cytosol | 2.3.1.51 | Acinetobacter_pittii_IEC338SC__.RAST.CDS.3509 or Acinetobacter_pittii_IEC338SC__.RAST.CDS.3706 or Acinetobacter_pittii_IEC338SC__.RAST.CDS.3508 | -
CDP-diacylglycerol synthetase (n-C14:0) | CTP + H+ + 1,2-ditetradecanoyl-sn-glycerol 3-phosphate → CDP-1,2-ditetradecanoylglycerol + Diphosphate | cytosol | 2.7.7.41 | Acinetobacter_pittii_IEC338SC__.RAST.CDS.2575 | -
Phosphatidylglycerol synthase (n-C14:0) | CDP-1,2-ditetradecanoylglycerol + Glycerol 3-phosphate → CMP + H+ + Phosphatidylglycerophosphate (ditetradecanoyl, n-C14:0) | cytosol | 2.7.8.5 | Acinetobacter_pittii_IEC338SC__.RAST.CDS.757 | -
phosphatidylglycerol phosphate phosphatase (n-C14:0) | H2O + Phosphatidylglycerophosphate (ditetradecanoyl, n-C14:0) → Phosphatidylglycerol (ditetradecanoyl, n-C14:0) + phosphate | cytosol | 3.1.3.27 | Acinetobacter_pittii_IEC338SC__.RAST.CDS.85 | -
myristoyl-cardiolipin synthase | 2 Phosphatidylglycerol (ditetradecanoyl, n-C14:0) ⇌ cardiolipin (tetratetradecanoyl, n-C14:0) + Glycerol | cytosol | 2.7.8.- | Acinetobacter_pittii_IEC338SC__.RAST.CDS.2272 or Acinetobacter_pittii_IEC338SC__.RAST.CDS.3705 | -
palmitoyl-cardiolipin synthase | 2 Phosphatidylglycerol (dihexadecanoyl, n-C16:0) ⇌ cardiolipin (tetrahexadecanoyl, n-C16:0) + Glycerol | cytosol | 2.7.8.- | Acinetobacter_pittii_IEC338SC__.RAST.CDS.3705 or Acinetobacter_pittii_IEC338SC__.RAST.CDS.2272 | -
stearoyl-cardiolipin synthase | 2 Phosphatidylglycerol (dioctadecanoyl, n-C18:0) ⇌ cardiolipin (tetraoctadecanoyl, n-C18:0) + Glycerol | cytosol | 2.7.8.- | Acinetobacter_pittii_IEC338SC__.RAST.CDS.2272 or Acinetobacter_pittii_IEC338SC__.RAST.CDS.3705 | -
anteisopentadecanoyl-cardiolipin synthase | 2 Phosphatidylglycerol (12-methyl-tetradecanoyl, anteiso-C15) ⇌ cardiolipin (12-methyl-tetradecanoyl, anteiso-C15) + Glycerol | cytosol | 2.7.8.- | Acinetobacter_pittii_IEC338SC__.RAST.CDS.2272 or Acinetobacter_pittii_IEC338SC__.RAST.CDS.3705 | -
anteisoheptadecanoyl-cardiolipin synthase | 2 Phosphatidylglycerol (14-methyl-hexadecanoyl, anteiso-C17) ⇌ cardiolipin (14-methyl-hexadecanoyl, anteiso-C17) + Glycerol | cytosol | 2.7.8.- | Acinetobacter_pittii_IEC338SC__.RAST.CDS.3705 or Acinetobacter_pittii_IEC338SC__.RAST.CDS.2272 | -
isotetradecanoyl-cardiolipin synthase | 2 Phosphatidylglycerol (12-methyltridecanoyl, iso-C14) ⇌ cardiolipin (12-methyl-tridecanoyl, iso-C14) + Glycerol | cytosol | 2.7.8.- | Acinetobacter_pittii_IEC338SC__.RAST.CDS.3705 or Acinetobacter_pittii_IEC338SC__.RAST.CDS.2272 | -
isopentadecanoyl-cardiolipin synthase | 2 Phosphatidylglycerol (13-methyltetradecanoyl, iso-C15) ⇌ cardiolipin (13-methyl-tetradecanoyl, iso-C15) + Glycerol | cytosol | 2.7.8.- | Acinetobacter_pittii_IEC338SC__.RAST.CDS.2272 or Acinetobacter_pittii_IEC338SC__.RAST.CDS.3705 | -
isohexadecanoyl-cardiolipin synthase | 2 Phosphatidylglycerol (14-methylpentadecanoyl, iso-C16) ⇌ cardiolipin (14-methyl-pentadecanoyl, iso-C16) + Glycerol | cytosol | 2.7.8.- | Acinetobacter_pittii_IEC338SC__.RAST.CDS.3705 or Acinetobacter_pittii_IEC338SC__.RAST.CDS.2272 | -
isoheptadecanoyl-cardiolipin synthase | 2 Phosphatidylglycerol (15-methyl-hexadecanoyl, iso-C17) ⇌ cardiolipin (15-methyl-hexadecanoyl, iso-C17) + Glycerol | cytosol | 2.7.8.- | Acinetobacter_pittii_IEC338SC__.RAST.CDS.2272 or Acinetobacter_pittii_IEC338SC__.RAST.CDS.3705 | -
Glycerol Kinase | ATP + Glycerol → ADP + Glycerol 3-phosphate + H+ | cytosol | 2.7.1.30 | Acinetobacter_pittii_IEC338SC__.RAST.CDS.3424 | -
glycerol-3-phosphate acyltransferase (C12:0) | Dodecanoyl-ACP (n-C12:0ACP) + Glycerol 3-phosphate → 1-acyl-sn-glycerol 3-phosphate(2-) + acyl carrier protein | cytosol | 2.3.1.15 | Acinetobacter_pittii_IEC338SC__.RAST.CDS.394 | -
1-tetradecanoyl-sn-glycerol 3-phosphate O-acyltransferase (n-C12:0) | 1-acyl-sn-glycerol 3-phosphate(2-) + Dodecanoyl-ACP (n-C12:0ACP) → acyl carrier protein + 1,2-didodecanoyl-sn-glycerol 3-phosphate | cytosol | 2.3.1.51 | Acinetobacter_pittii_IEC338SC__.RAST.CDS.3509 or Acinetobacter_pittii_IEC338SC__.RAST.CDS.3706 or Acinetobacter_pittii_IEC338SC__.RAST.CDS.3508 | -
CDP-diacylglycerol synthetase (n-C12:0) | CTP + H+ + 1,2-didodecanoyl-sn-glycerol 3-phosphate → CDP-1,2-didodecanoylglycerol + Diphosphate | cytosol | 2.7.7.41 | Acinetobacter_pittii_IEC338SC__.RAST.CDS.2575 | -
Phosphatidylglycerol synthase (n-C12:0) | CDP-1,2-didodecanoylglycerol + Glycerol 3-phosphate → CMP + H+ + Phosphatidylglycerophosphate (didodecanoyl, n-C12:0) | cytosol | 2.7.8.5 | Acinetobacter_pittii_IEC338SC__.RAST.CDS.757 | -
phosphatidylglycerol phosphate phosphatase (n-C14:0) | H2O + Phosphatidylglycerophosphate (didodecanoyl, n-C12:0) → Phosphatidylglycerol (didodecanoyl, n-C12:0) + phosphate | cytosol | 3.1.3.27 | Acinetobacter_pittii_IEC338SC__.RAST.CDS.85 | -
Phosphatidylserine syntase (n-C12:0) | CDP-1,2-didodecanoylglycerol + L-serine → CMP + H+ + phosphatidylserine (didodecanoyl, n-C12:0) | cytosol | 2.7.8.8 | Acinetobacter_pittii_IEC338SC__.RAST.CDS.465 | -
Phosphatidylserine decarboxylase (n-C12:0) | H+ + phosphatidylserine (didodecanoyl, n-C12:0) → CO2 + phosphatidylethanolamine (didodecanoyl, n-C12:0) | cytosol | 4.1.1.65 | Acinetobacter_pittii_IEC338SC__.RAST.CDS.98 | -
Lysophospholipase L1 (2-acylglycerophosphotidate, n-C12:0) | 1-acyl-sn-glycerol 3-phosphate(2-) + H2O → laurate + Glycerol 3-phosphate + H+ | cytosol | 3.1.1.5 | Acinetobacter_pittii_IEC338SC__.RAST.CDS.2702 or Acinetobacter_pittii_IEC338SC__.RAST.CDS.2984 or Acinetobacter_pittii_IEC338SC__.RAST.CDS.3022 or Acinetobacter_pittii_IEC338SC__.RAST.CDS.2773 | -
glycerol-3-phosphate acyltransferase (C14:0) | Glycerol 3-phosphate + Myristoyl-ACP (n-C14:0ACP) → 1-tetradecanoyl-sn-glycerol 3-phosphate + acyl carrier protein | cytosol | 2.3.1.15 | Acinetobacter_pittii_IEC338SC__.RAST.CDS.394 | -
1-tetradecanoyl-sn-glycerol 3-phosphate O-acyltransferase (n-C14:0) | 1-tetradecanoyl-sn-glycerol 3-phosphate + Myristoyl-ACP (n-C14:0ACP) → acyl carrier protein + 1,2-ditetradecanoyl-sn-glycerol 3-phosphate | cytosol | 2.3.1.51 | Acinetobacter_pittii_IEC338SC__.RAST.CDS.3706 or Acinetobacter_pittii_IEC338SC__.RAST.CDS.3509 or Acinetobacter_pittii_IEC338SC__.RAST.CDS.3508 | -
Lysophospholipase L1 (2-acylglycerophosphotidate, n-C14:0) | 1-tetradecanoyl-sn-glycerol 3-phosphate + H2O → Glycerol 3-phosphate + H+ + tetradecanoate (n-C14:0) | cytosol | 3.1.1.5 | Acinetobacter_pittii_IEC338SC__.RAST.CDS.2702 or Acinetobacter_pittii_IEC338SC__.RAST.CDS.3022 or Acinetobacter_pittii_IEC338SC__.RAST.CDS.2984 or Acinetobacter_pittii_IEC338SC__.RAST.CDS.2773 | -
glycerol-3-phosphate acyltransferase (C14:1) | Glycerol 3-phosphate + cis-tetradec-7-enoyl-[acyl-carrier protein] (n-C14:1) → 1-tetradec-7-enoyl-sn-glycerol 3-phosphate + acyl carrier protein | cytosol | 2.3.1.15 | Acinetobacter_pittii_IEC338SC__.RAST.CDS.394 | -
1-tetradec-7-enoyl-sn-glycerol 3-phosphate O-acyltransferase (n-C14:1) | 1-tetradec-7-enoyl-sn-glycerol 3-phosphate + cis-tetradec-7-enoyl-[acyl-carrier protein] (n-C14:1) → acyl carrier protein + 1,2-ditetradec-7-enoyl-sn-glycerol 3-phosphate | cytosol | 2.3.1.51 | Acinetobacter_pittii_IEC338SC__.RAST.CDS.3706 or Acinetobacter_pittii_IEC338SC__.RAST.CDS.3509 or Acinetobacter_pittii_IEC338SC__.RAST.CDS.3508 | -
CDP-diacylglycerol synthetase (n-C14:1) | CTP + H+ + 1,2-ditetradec-7-enoyl-sn-glycerol 3-phosphate → CDP-1,2-ditetradec-7-enoylglycerol + Diphosphate | cytosol | 2.7.7.41 | Acinetobacter_pittii_IEC338SC__.RAST.CDS.2575 | -
Phosphatidylglycerol synthase (n-C14:1) | CDP-1,2-ditetradec-7-enoylglycerol + Glycerol 3-phosphate → CMP + H+ + Phosphatidylglycerophosphate (ditetradec-7-enoyl, n-C14:1) | cytosol | 2.7.8.5 | Acinetobacter_pittii_IEC338SC__.RAST.CDS.757 | -
phosphatidylglycerol phosphate phosphatase (n-C14:1) | H2O + Phosphatidylglycerophosphate (ditetradec-7-enoyl, n-C14:1) → Phosphatidylglycerol (ditetradec-7-enoyl, n-C14:1) + phosphate | cytosol | 3.1.3.27 | Acinetobacter_pittii_IEC338SC__.RAST.CDS.85 | -
Phosphatidylserine syntase (n-C14:1) | CDP-1,2-ditetradec-7-enoylglycerol + L-serine → CMP + H+ + phosphatidylserine (ditetradec-7-enoyl, n-C14:1) | cytosol | 2.7.8.8 | Acinetobacter_pittii_IEC338SC__.RAST.CDS.465 | -
Phosphatidylserine decarboxylase (n-C14:1) | H+ + phosphatidylserine (ditetradec-7-enoyl, n-C14:1) → CO2 + phosphatidylethanolamine (ditetradec-7-enoyl, n-C14:1) | cytosol | 4.1.1.65 | Acinetobacter_pittii_IEC338SC__.RAST.CDS.98 | -
Lysophospholipase L1 (2-acylglycerophosphotidate, n-C14:1) | 1-tetradec-7-enoyl-sn-glycerol 3-phosphate + H2O → Glycerol 3-phosphate + H+ + tetradecenoate (n-C14:1) | cytosol | 3.1.1.5 | Acinetobacter_pittii_IEC338SC__.RAST.CDS.2984 or Acinetobacter_pittii_IEC338SC__.RAST.CDS.3022 or Acinetobacter_pittii_IEC338SC__.RAST.CDS.2702 or Acinetobacter_pittii_IEC338SC__.RAST.CDS.2773 | -
glycerol-3-phosphate acyltransferase (C16:0) | Glycerol 3-phosphate + Palmitoyl-ACP (n-C16:0ACP) → 1-hexadecanoyl-sn-glycerol 3-phosphate + acyl carrier protein | cytosol | 2.3.1.15 | Acinetobacter_pittii_IEC338SC__.RAST.CDS.394 | -
palmitoyl-1-acylglycerol-3-phosphate O-acyltransferase | 1-hexadecanoyl-sn-glycerol 3-phosphate + Palmitoyl-CoA (n-C16:0CoA) → CoA + 1,2-dihexadecanoyl-sn-glycerol 3-phosphate | cytosol | 2.3.1.51 | Acinetobacter_pittii_IEC338SC__.RAST.CDS.3706 or Acinetobacter_pittii_IEC338SC__.RAST.CDS.3509 or Acinetobacter_pittii_IEC338SC__.RAST.CDS.3508 | -
CDP-diacylglycerol synthetase (n-C16:0) | CTP + H+ + 1,2-dihexadecanoyl-sn-glycerol 3-phosphate → CDP-1,2-dihexadecanoylglycerol + Diphosphate | cytosol | 2.7.7.41 | Acinetobacter_pittii_IEC338SC__.RAST.CDS.2575 | -
Phosphatidylglycerol synthase (n-C16:0) | CDP-1,2-dihexadecanoylglycerol + Glycerol 3-phosphate → CMP + H+ + Phosphatidylglycerophosphate (dihexadecanoyl, n-C16:0) | cytosol | 2.7.8.5 | Acinetobacter_pittii_IEC338SC__.RAST.CDS.757 | -
phosphatidylglycerol phosphate phosphatase (n-C16:0) | H2O + Phosphatidylglycerophosphate (dihexadecanoyl, n-C16:0) → Phosphatidylglycerol (dihexadecanoyl, n-C16:0) + phosphate | cytosol | 3.1.3.27 | Acinetobacter_pittii_IEC338SC__.RAST.CDS.85 | -
Phosphatidylserine syntase (n-C16:0) | CDP-1,2-dihexadecanoylglycerol + L-serine → CMP + H+ + phosphatidylserine (dihexadecanoyl, n-C16:0) | cytosol | 2.7.8.8 | Acinetobacter_pittii_IEC338SC__.RAST.CDS.465 | -
Phosphatidylserine decarboxylase (n-C16:0) | H+ + phosphatidylserine (dihexadecanoyl, n-C16:0) → CO2 + phosphatidylethanolamine (dihexadecanoyl, n-C16:0) | cytosol | 4.1.1.65 | Acinetobacter_pittii_IEC338SC__.RAST.CDS.98 | -
1-hexadecanoyl-sn-glycerol 3-phosphate O-acyltransferase (n-C16:0) | 1-hexadecanoyl-sn-glycerol 3-phosphate + Palmitoyl-ACP (n-C16:0ACP) → acyl carrier protein + 1,2-dihexadecanoyl-sn-glycerol 3-phosphate | cytosol | 2.3.1.51 | Acinetobacter_pittii_IEC338SC__.RAST.CDS.3706 or Acinetobacter_pittii_IEC338SC__.RAST.CDS.3509 or Acinetobacter_pittii_IEC338SC__.RAST.CDS.3508 | -
Lysophospholipase L1 (2-acylglycerophosphotidate, n-C16:0) | 1-hexadecanoyl-sn-glycerol 3-phosphate + H2O → Glycerol 3-phosphate + H+ + Hexadecanoate (n-C16:0) | cytosol | 3.1.1.5 | Acinetobacter_pittii_IEC338SC__.RAST.CDS.2773 or Acinetobacter_pittii_IEC338SC__.RAST.CDS.2702 or Acinetobacter_pittii_IEC338SC__.RAST.CDS.3022 or Acinetobacter_pittii_IEC338SC__.RAST.CDS.2984 | -
glycerol-3-phosphate acyltransferase (C16:1) | Glycerol 3-phosphate + cis-hexadec-9-enoyl-[acyl-carrier protein] (n-C16:1) → 1-hexadec-9-enoyl-sn-glycerol 3-phosphate + acyl carrier protein | cytosol | 2.3.1.15 | Acinetobacter_pittii_IEC338SC__.RAST.CDS.394 | -
1-hexadec-7-enoyl-sn-glycerol 3-phosphate O-acyltransferase (n-C16:1) | 1-hexadec-9-enoyl-sn-glycerol 3-phosphate + cis-hexadec-9-enoyl-[acyl-carrier protein] (n-C16:1) → acyl carrier protein + 1,2-dihexadec-9-enoyl-sn-glycerol 3-phosphate | cytosol | 2.3.1.51 | Acinetobacter_pittii_IEC338SC__.RAST.CDS.3706 or Acinetobacter_pittii_IEC338SC__.RAST.CDS.3509 or Acinetobacter_pittii_IEC338SC__.RAST.CDS.3508 | -
CDP-diacylglycerol synthetase (n-C16:1) | CTP + H+ + 1,2-dihexadec-9-enoyl-sn-glycerol 3-phosphate → CDP-1,2-dihexadec-9-enoylglycerol + Diphosphate | cytosol | 2.7.7.41 | Acinetobacter_pittii_IEC338SC__.RAST.CDS.2575 | -
Phosphatidylglycerol synthase (n-C16:1) | CDP-1,2-dihexadec-9-enoylglycerol + Glycerol 3-phosphate → CMP + H+ + Phosphatidylglycerophosphate (dihexadec-9-enoyl, n-C16:1) | cytosol | 2.7.8.5 | Acinetobacter_pittii_IEC338SC__.RAST.CDS.757 | -
phosphatidylglycerol phosphate phosphatase (n-C16:1) | H2O + Phosphatidylglycerophosphate (dihexadec-9-enoyl, n-C16:1) → Phosphatidylglycerol (dihexadec-9-enoyl, n-C16:1) + phosphate | cytosol | 3.1.3.27 | Acinetobacter_pittii_IEC338SC__.RAST.CDS.85 | -
Phosphatidylserine syntase (n-C16:1) | CDP-1,2-dihexadec-9-enoylglycerol + L-serine → CMP + H+ + phosphatidylserine (dihexadec-9-enoyl, n-C16:1) | cytosol | 2.7.8.8 | Acinetobacter_pittii_IEC338SC__.RAST.CDS.465 | -
Phosphatidylserine decarboxylase (n-C16:1) | H+ + phosphatidylserine (dihexadec-9-enoyl, n-C16:1) → CO2 + phosphatidylethanolamine (dihexadec-9enoyl, n-C16:1) | cytosol | 4.1.1.65 | Acinetobacter_pittii_IEC338SC__.RAST.CDS.98 | -
Lysophospholipase L1 (2-acylglycerophosphotidate, n-C16:1) | 1-hexadec-9-enoyl-sn-glycerol 3-phosphate + H2O → Glycerol 3-phosphate + H+ + Hexadecenoate (n-C16:1) | cytosol | 3.1.1.5 | Acinetobacter_pittii_IEC338SC__.RAST.CDS.2773 or Acinetobacter_pittii_IEC338SC__.RAST.CDS.2702 or Acinetobacter_pittii_IEC338SC__.RAST.CDS.2984 or Acinetobacter_pittii_IEC338SC__.RAST.CDS.3022 | -
glycerol-3-phosphate acyltransferase (C18:0) | Glycerol 3-phosphate + Octadecanoyl-ACP (n-C18:0ACP) → 1-octadecanoyl-sn-glycerol 3-phosphate + acyl carrier protein | cytosol | 2.3.1.15 | Acinetobacter_pittii_IEC338SC__.RAST.CDS.394 | -
stearoyl-1-acylglycerol-3-phosphate O-acyltransferase | 1-octadecanoyl-sn-glycerol 3-phosphate + Stearoyl-CoA (n-C18:0CoA) → CoA + 1,2-dioctadecanoyl-sn-glycerol 3-phosphate | cytosol | 2.3.1.51 | Acinetobacter_pittii_IEC338SC__.RAST.CDS.3509 or Acinetobacter_pittii_IEC338SC__.RAST.CDS.3706 or Acinetobacter_pittii_IEC338SC__.RAST.CDS.3508 | -
CDP-diacylglycerol synthetase (n-C18:0) | CTP + H+ + 1,2-dioctadecanoyl-sn-glycerol 3-phosphate → CDP-1,2-dioctadecanoylglycerol + Diphosphate | cytosol | 2.7.7.41 | Acinetobacter_pittii_IEC338SC__.RAST.CDS.2575 | -
Phosphatidylglycerol synthase (n-C18:0) | CDP-1,2-dioctadecanoylglycerol + Glycerol 3-phosphate → CMP + H+ + Phosphatidylglycerophosphate (dioctadecanoyl, n-C18:0) | cytosol | 2.7.8.5 | Acinetobacter_pittii_IEC338SC__.RAST.CDS.757 | -
phosphatidylglycerol phosphate phosphatase (n-C18:0) | H2O + Phosphatidylglycerophosphate (dioctadecanoyl, n-C18:0) → Phosphatidylglycerol (dioctadecanoyl, n-C18:0) + phosphate | cytosol | 3.1.3.27 | Acinetobacter_pittii_IEC338SC__.RAST.CDS.85 | -
Phosphatidylserine syntase (n-C18:0) | CDP-1,2-dioctadecanoylglycerol + L-serine → CMP + H+ + phosphatidylserine (dioctadecanoyl, n-C18:0) | cytosol | 2.7.8.8 | Acinetobacter_pittii_IEC338SC__.RAST.CDS.465 | -
Phosphatidylserine decarboxylase (n-C18:0) | H+ + phosphatidylserine (dioctadecanoyl, n-C18:0) → CO2 + phosphatidylethanolamine (dioctadecanoyl, n-C18:0) | cytosol | 4.1.1.65 | Acinetobacter_pittii_IEC338SC__.RAST.CDS.98 | -
1-octadecanoyl-sn-glycerol 3-phosphate O-acyltransferase (n-C18:0) | 1-octadecanoyl-sn-glycerol 3-phosphate + Octadecanoyl-ACP (n-C18:0ACP) → acyl carrier protein + 1,2-dioctadecanoyl-sn-glycerol 3-phosphate | cytosol | 2.3.1.51 | Acinetobacter_pittii_IEC338SC__.RAST.CDS.3508 or Acinetobacter_pittii_IEC338SC__.RAST.CDS.3706 or Acinetobacter_pittii_IEC338SC__.RAST.CDS.3509 | -
Lysophospholipase L1 (2-acylglycerophosphotidate, n-C18:0) | 1-octadecanoyl-sn-glycerol 3-phosphate + H2O → Glycerol 3-phosphate + H+ + octadecanoate (n-C18:0) | cytosol | 3.1.1.5 | Acinetobacter_pittii_IEC338SC__.RAST.CDS.2773 or Acinetobacter_pittii_IEC338SC__.RAST.CDS.2702 or Acinetobacter_pittii_IEC338SC__.RAST.CDS.3022 or Acinetobacter_pittii_IEC338SC__.RAST.CDS.2984 | -
glycerol-3-phosphate acyltransferase (C18:1) | Glycerol 3-phosphate + cis-octadec-11-enoyl-[acyl-carrier protein] (n-C18:1) → 1-octadec-11-enoyl-sn-glycerol 3-phosphate + acyl carrier protein | cytosol | 2.3.1.15 | Acinetobacter_pittii_IEC338SC__.RAST.CDS.394 | -
1-octadec-7-enoyl-sn-glycerol 3-phosphate O-acyltransferase (n-C18:1) | 1-octadec-11-enoyl-sn-glycerol 3-phosphate + cis-octadec-11-enoyl-[acyl-carrier protein] (n-C18:1) → acyl carrier protein + 1,2-dioctadec-11-enoyl-sn-glycerol 3-phosphate | cytosol | 2.3.1.51 | Acinetobacter_pittii_IEC338SC__.RAST.CDS.3508 or Acinetobacter_pittii_IEC338SC__.RAST.CDS.3706 or Acinetobacter_pittii_IEC338SC__.RAST.CDS.3509 | -
CDP-diacylglycerol synthetase (n-C18:1) | CTP + H+ + 1,2-dioctadec-11-enoyl-sn-glycerol 3-phosphate → CDP-1,2-dioctadec-11-enoylglycerol + Diphosphate | cytosol | 2.7.7.41 | Acinetobacter_pittii_IEC338SC__.RAST.CDS.2575 | -
Phosphatidylglycerol synthase (n-C18:1) | CDP-1,2-dioctadec-11-enoylglycerol + Glycerol 3-phosphate → CMP + H+ + Phosphatidylglycerophosphate (dioctadec-11-enoyl, n-C18:1) | cytosol | 2.7.8.5 | Acinetobacter_pittii_IEC338SC__.RAST.CDS.757 | -
phosphatidylglycerol phosphate phosphatase (n-C18:1) | H2O + Phosphatidylglycerophosphate (dioctadec-11-enoyl, n-C18:1) → Phosphatidylglycerol (dioctadec-11-enoyl, n-C18:1) + phosphate | cytosol | 3.1.3.27 | Acinetobacter_pittii_IEC338SC__.RAST.CDS.85 | -
Phosphatidylserine syntase (n-C18:1) | CDP-1,2-dioctadec-11-enoylglycerol + L-serine → CMP + H+ + phosphatidylserine (dioctadec-11-enoyl, n-C18:1) | cytosol | 2.7.8.8 | Acinetobacter_pittii_IEC338SC__.RAST.CDS.465 | -
Phosphatidylserine decarboxylase (n-C18:1) | H+ + phosphatidylserine (dioctadec-11-enoyl, n-C18:1) → CO2 + phosphatidylethanolamine (dioctadec-11-enoyl, n-C18:1) | cytosol | 4.1.1.65 | Acinetobacter_pittii_IEC338SC__.RAST.CDS.98 | -
Lysophospholipase L1 (2-acylglycerophosphotidate, n-C18:1) | 1-octadec-11-enoyl-sn-glycerol 3-phosphate + H2O → Glycerol 3-phosphate + H+ + octadecenoate (n-C18:1) | cytosol | 3.1.1.5 | Acinetobacter_pittii_IEC338SC__.RAST.CDS.2984 or Acinetobacter_pittii_IEC338SC__.RAST.CDS.3022 or Acinetobacter_pittii_IEC338SC__.RAST.CDS.2702 or Acinetobacter_pittii_IEC338SC__.RAST.CDS.2773 | -
anteisopentadecanoyl-glycerol-3-phosphate O-acyltransferase | fa4coa,Anteiso-C15:0 CoA Anteisopentadecanoyl-CoA + Glycerol 3-phosphate + H+ → 1-anteisopentadecanoyl-sn-glycerol 3-phosphate (12-methyl-tetradecanoyl, anteiso-C15) + CoA | cytosol | 2.3.1.15 | Acinetobacter_pittii_IEC338SC__.RAST.CDS.394 | -
anteisopentadecanoyl-1-acylglycerol-3-phosphate O-acyltransferase | 1-anteisopentadecanoyl-sn-glycerol 3-phosphate (12-methyl-tetradecanoyl, anteiso-C15) + fa4coa,Anteiso-C15:0 CoA Anteisopentadecanoyl-CoA → CoA + H+ + 1,2-dianteisopentadecanoyl-sn-glycerol 3-phosphate (12-methyl-tetradecanoyl, anteiso-C15) | cytosol | 2.3.1.51 | Acinetobacter_pittii_IEC338SC__.RAST.CDS.3509 or Acinetobacter_pittii_IEC338SC__.RAST.CDS.3706 or Acinetobacter_pittii_IEC338SC__.RAST.CDS.3508 | -
anteisopentadecanoyl-phosphatidate cytidylyltransferase | CTP + H+ + 1,2-dianteisopentadecanoyl-sn-glycerol 3-phosphate (12-methyl-tetradecanoyl, anteiso-C15) → CDP-1,2-dianteisopentadecanoylglycerol (12-methyl-tetradecanoyl, anteiso-C15) + Diphosphate | cytosol | 2.7.7.41 | Acinetobacter_pittii_IEC338SC__.RAST.CDS.2575 | -
anteisopentadecanoyl-CDPdiacylglycerolsn-glycerol-3-phosphate 3-phosphatidyltransferase | CDP-1,2-dianteisopentadecanoylglycerol (12-methyl-tetradecanoyl, anteiso-C15) + Glycerol 3-phosphate → CMP + H+ + Phosphatidylglycerophosphate (12-methyl-tetradecanoyl, anteiso-C15) | cytosol | 2.7.8.5 | Acinetobacter_pittii_IEC338SC__.RAST.CDS.757 | -
anteisopentadecanoyl-Phosphatidylglycerophosphate phosphohydrolase | H2O + Phosphatidylglycerophosphate (12-methyl-tetradecanoyl, anteiso-C15) → Phosphatidylglycerol (12-methyl-tetradecanoyl, anteiso-C15) + phosphate | cytosol | 3.1.3.27 | Acinetobacter_pittii_IEC338SC__.RAST.CDS.85 | -
anteisopentadecanoyl-CDPdiacylglycerol-serine O-phosphatidyltransferase | CDP-1,2-dianteisopentadecanoylglycerol (12-methyl-tetradecanoyl, anteiso-C15) + L-serine → CMP + H+ + Phosphatidylserine (12-methyl-tetradecanoyl, anteiso-C15) | cytosol | 2.7.8.8 | Acinetobacter_pittii_IEC338SC__.RAST.CDS.465 | -
anteisopentadecanoyl-phosphatidylserine decarboxylase | H+ + Phosphatidylserine (12-methyl-tetradecanoyl, anteiso-C15) → CO2 + Phosphatidylethanolamine (12-methyl-tetradecanoyl, anteiso-C15) | cytosol | 4.1.1.65 | Acinetobacter_pittii_IEC338SC__.RAST.CDS.98 | -
anteisoheptadecanoyl-glycerol-3-phosphate O-acyltransferase | fa12coa,Anteiso-C17:0 CoA Anteisoheptadecanoyl-CoA + Glycerol 3-phosphate → 1-anteisoheptadecanoyl-sn-glycerol 3-phosphate (14-methyl-hexadecanoyl, anteiso-C17) + CoA | cytosol | 2.3.1.15 | Acinetobacter_pittii_IEC338SC__.RAST.CDS.394 | -
anteisoheptadecanoyl-1-acylglycerol-3-phosphate O-acyltransferase | 1-anteisoheptadecanoyl-sn-glycerol 3-phosphate (14-methyl-hexadecanoyl, anteiso-C17) + fa12coa,Anteiso-C17:0 CoA Anteisoheptadecanoyl-CoA → CoA + 1,2-dianteisoheptadecanoyl-sn-glycerol 3-phosphate (14-methyl-hexadecanoyl, anteiso-C17) | cytosol | 2.3.1.51 | Acinetobacter_pittii_IEC338SC__.RAST.CDS.3508 or Acinetobacter_pittii_IEC338SC__.RAST.CDS.3509 or Acinetobacter_pittii_IEC338SC__.RAST.CDS.3706 | -
anteisoheptadecanoyl-phosphatidate cytidylyltransferase | CTP + H+ + 1,2-dianteisoheptadecanoyl-sn-glycerol 3-phosphate (14-methyl-hexadecanoyl, anteiso-C17) → CDP-1,2-dianteisoheptadecanoylglycerol (14-methyl-hexadecanoyl, anteiso-C17) + Diphosphate | cytosol | 2.7.7.41 | Acinetobacter_pittii_IEC338SC__.RAST.CDS.2575 | -
anteisoheptadecanoyl-CDPdiacylglycerolsn-glycerol-3-phosphate 3-phosphatidyltransferase | CDP-1,2-dianteisoheptadecanoylglycerol (14-methyl-hexadecanoyl, anteiso-C17) + Glycerol 3-phosphate → CMP + H+ + Phosphatidylglycerophosphate (14-methyl-hexadecanoyl, anteiso-C17) | cytosol | 2.7.8.5 | Acinetobacter_pittii_IEC338SC__.RAST.CDS.757 | -
anteisoheptadecanoyl-Phosphatidylglycerophosphate phosphohydrolase | H2O + Phosphatidylglycerophosphate (14-methyl-hexadecanoyl, anteiso-C17) → Phosphatidylglycerol (14-methyl-hexadecanoyl, anteiso-C17) + phosphate | cytosol | 3.1.3.27 | Acinetobacter_pittii_IEC338SC__.RAST.CDS.85 | -
anteisoheptadecanoyl-CDPdiacylglycerol-serine O-phosphatidyltransferase | CDP-1,2-dianteisoheptadecanoylglycerol (14-methyl-hexadecanoyl, anteiso-C17) + L-serine → CMP + H+ + Phosphatidylserine (14-methyl-hexadecanoyl, anteiso-C17) | cytosol | 2.7.8.8 | Acinetobacter_pittii_IEC338SC__.RAST.CDS.465 | -
anteisoheptadecanoyl-phosphatidylserine decarboxylase | H+ + Phosphatidylserine (14-methyl-hexadecanoyl, anteiso-C17) → CO2 + Phosphatidylethanolamine (14-methyl-hexadecanoyl, anteiso-C17) | cytosol | 4.1.1.65 | Acinetobacter_pittii_IEC338SC__.RAST.CDS.98 | -
isotetradecanoyl-glycerol-3-phosphate O-acyltransferase | Glycerol 3-phosphate + H+ + fa1coa,Iso-C14:0 CoA Isotetradecanoyl-CoA → 1-isotetradecanoyl-sn-glycerol 3-phosphate (12-methyl-tridecanoyl, iso-C14) + CoA | cytosol | 2.3.1.15 | Acinetobacter_pittii_IEC338SC__.RAST.CDS.394 | -
isotetradecanoyl-1-acylglycerol-3-phosphate O-acyltransferase | 1-isotetradecanoyl-sn-glycerol 3-phosphate (12-methyl-tridecanoyl, iso-C14) + fa1coa,Iso-C14:0 CoA Isotetradecanoyl-CoA → CoA + H+ + 1,2-diisotetradecanoyl-sn-glycerol 3-phosphate (12-methyl-tridecanoyl, iso-C14) | cytosol | 2.3.1.51 | Acinetobacter_pittii_IEC338SC__.RAST.CDS.3508 or Acinetobacter_pittii_IEC338SC__.RAST.CDS.3706 or Acinetobacter_pittii_IEC338SC__.RAST.CDS.3509 | -
isotetradecanoyl-phosphatidate cytidylyltransferase | CTP + H+ + 1,2-diisotetradecanoyl-sn-glycerol 3-phosphate (12-methyl-tridecanoyl, iso-C14) → CDP-1,2-diisotetradecanoylglycerol (12-methyl-tridecanoyl, iso-C14) + Diphosphate | cytosol | 2.7.7.41 | Acinetobacter_pittii_IEC338SC__.RAST.CDS.2575 | -